RNA biosynthesis > transcriptional regulation > Homeobox  transcription factor superfamily > transcription factor (KNOX)
Triticum turgidum, MapMan bin assignment (PLAZA 5.0)

Identifier: 15.5.3.4
Parent bin: RNA biosynthesis > transcriptional regulation > Homeobox  transcription factor superfamily

Genes assigned to this bin (22):
TRITD1Av1G025170, TRITD1Av1G025310, TRITD1Bv1G032670, TRITD1Bv1G032810, TRITD1Bv1G059840, TRITD1Bv1G189750, TRITD2Av1G152930, TRITD2Bv1G125760, TRITD2Bv1G254470, TRITD4Av1G185300, TRITD4Av1G187920, TRITD4Av1G200500, TRITD4Av1G200530, TRITD4Av1G200580, TRITD4Bv1G006000, TRITD4Bv1G006020, TRITD4Bv1G194350, TRITD5Av1G067540, TRITD5Av1G245390, TRITD6Av1G051820, TRITD7Av1G265270, TRITD7Bv1G216860
